Organism: Brachypodium distachyon
Source: MapMan bin assignment (PLAZA 5.0)

DsDNA helicase (1):
- LOC100829852 (Fanconi anemia group J protein homolog)

MapMan bin: DNA damage response > interstrand crosslink (ICL) repair
Identifier: 14.8
Parent bin: DNA damage response
Child terms with annotated genes: DNA damage response > interstrand crosslink (ICL) repair > dsDNA helicase (FANCJ) (1)
